Oxidative Phosphorylation in Microbacterium aurum KACC 15219
Subsystem of EMBL GEMs Microbacterium aurum KACC 15219, a genome-scale metabolic model of Microbacterium aurum KACC 15219. It holds 17 reactions and 24 genes.
The model file names no subsystems; reactions are grouped by the subsystem or pathway that their identifiers have in BiGG, VMH, KEGG or MetaCyc, so a group may be only a fragment of its pathway.

reaction | equation | compartment | EC | gene rule | PMID
GLCDpp: Glucose dehydrogenase (ubiquinone-8 as acceptor) (periplasm) | Ubiquinone-8 [cytosol] + D-Glucose [periplasm] + H2O [periplasm] => Ubiquinol-8 [cytosol] + D-Gluconate [periplasm] + H+ [periplasm] | several | - | BOH66_RS00475 | -
L_LACD2: L-Lactate dehydrogenase (ubiquinone) | L-Lactate + Ubiquinone-8 => Pyruvate + Ubiquinol-8 | cytosol | 1.1.2.3 | BOH66_RS05070 | -
POX: Pyruvate oxidase | H2O + Pyruvate + Ubiquinone-8 => Acetate + CO2 + Ubiquinol-8 | cytosol | - | poxB | -
L_LACD3: L-Lactate dehydrogenase (menaquinone) | L-Lactate + Menaquinone 8 => Menaquinol 8 + Pyruvate | cytosol | 1.1.2.3 | BOH66_RS05070 | -
NADH10: NADH dehydrogenase (menaquinone-8 & 0 protons) | H+ + Menaquinone 8 + NADH => Menaquinol 8 + NAD+ | cytosol | - | BOH66_RS15775 | -
NADH5: NADH dehydrogenase (ubiquinone-8 ) | H+ + NADH + Ubiquinone-8 => NAD+ + Ubiquinol-8 | cytosol | - | BOH66_RS06990 or BOH66_RS15775 | -
NADH9: NADH dehydrogenase (demethylmenaquinone-8 & 0 protons) | 2-Demethylmenaquinone 8 + H+ + NADH => 2-Demethylmenaquinol 8 + NAD+ | cytosol | - | BOH66_RS15775 | -
NADPHQR2: NADPH Quinone Reductase (Ubiquinone-8) | H+ + NADPH + Ubiquinone-8 => NADP+ + Ubiquinol-8 | cytosol | - | BOH66_RS06640 or WP_076692066.1 | -
NADTRHD: NAD transhydrogenase | NAD+ + NADPH => NADH + NADP+ | cytosol | 1.6.1.3 | pntB and BOH66_RS01550 | -
NO3R1: Nitrate reductase (Ubiquinol-8) | 2 H+ [cytosol] + Nitrate [cytosol] + Ubiquinol-8 [cytosol] => H2O [cytosol] + Nitrite [cytosol] + Ubiquinone-8 [cytosol] + 2 H+ [extracellular space] | several | - | - | -
NTRIR2x: Nitrite Reductase (NADH) | 5 H+ + 3 NADH + Nitrite => 2 H2O + 3 NAD+ + Ammonium | cytosol | 1.7.1.4 | nirD and WP_076692110.1 and nirB | -
QRr | H+ + NADPH + Ubiquinone => NADP+ + Ubiquinol | cytosol | - | WP_076692066.1 | -
THD2: NAD(P) transhydrogenase | NADH [cytosol] + NADP+ [cytosol] + 2 H+ [extracellular space] => 2 H+ [cytosol] + NAD+ [cytosol] + NADPH [cytosol] | several | 1.6.1.1 | pntB and BOH66_RS01550 | -
THD2pp: NAD(P) transhydrogenase (periplasm) | NADH [cytosol] + NADP+ [cytosol] + 2 H+ [periplasm] => 2 H+ [cytosol] + NAD+ [cytosol] + NADPH [cytosol] | several | 1.6.1.1 | pntB and BOH66_RS01550 | -
TRDR: Thioredoxin reductase (NADPH) | H+ + NADPH + Oxidized thioredoxin => NADP+ + Reduced thioredoxin | cytosol | 1.8.1.9 | trxB or BOH66_RS04295 or trxA or BOH66_RS05355 or trxA or WP_084202093.1 | -
CYO1a | 2 H+ [cytosol] + 2 Ferricytochrome c [cytosol] + Ubiquinol [cytosol] => 2 H+ [extracellular space] + 2 Ferrocytochrome c C42H53FeN8O6S2 [cytosol] + Ubiquinone [cytosol] | several | - | qcrC and qcrA and qcrB | -
CYO1b | 0.5 O2 + 2 Ferrocytochrome c C42H53FeN8O6S2 => H2O + 2 Ferricytochrome c | cytosol | - | BOH66_RS10705 and ctaE and ctaC and WP_084202173.1 | -

Genes: qcrC, qcrA, qcrB, BOH66_RS10705, ctaE, ctaC, WP_084202173.1, BOH66_RS00475, BOH66_RS05070, BOH66_RS15775, BOH66_RS06990, BOH66_RS06640, WP_076692066.1, pntB, BOH66_RS01550, nirD, WP_076692110.1, nirB, poxB, trxB, BOH66_RS04295, trxA, BOH66_RS05355, WP_084202093.1